# Homologous recombination - Cognaticolwellia beringensis
KEGG pathway cber03440
Organism: Cognaticolwellia beringensis (Prokaryotes > Bacteria > other Gammaproteobacteria > Cognaticolwellia)
The steps and any description are KEGG's general ones. This genome's genes are matched to them by orthology.
Class: Genetic Information Processing > Replication and repair

Genes
recJ (B5D82_02675): single-stranded-DNA-specific exonuclease RecJ [K07462; EC 3.1.-.-]
B5D82_06905: single-stranded DNA-binding protein [K03111]
B5D82_07110: hypothetical protein [K03111]
B5D82_08120: DNA replication/repair protein RecF [K03629]
recO (B5D82_11985): DNA repair protein RecO [K03584]
B5D82_15990: recombination protein RecR [K06187]
recA (B5D82_13275): recombinase RecA [K03553]
B5D82_07800: DNA polymerase I [K02335; EC 2.7.7.7]
B5D82_13675: Holliday junction branch migration protein RuvA [K03550]
B5D82_13680: Holliday junction branch migration DNA helicase RuvB [K03551; EC 5.6.2.4]
B5D82_13670: crossover junction endodeoxyribonuclease RuvC [K01159; EC 3.1.21.10]
B5D82_08815: ATP-dependent DNA helicase RecG [K03655; EC 5.6.2.4]
recB (B5D82_15425): exodeoxyribonuclease V subunit beta [K03582; EC 3.1.11.5]
recC (B5D82_15420): exodeoxyribonuclease V subunit gamma [K03583; EC 3.1.11.5]
B5D82_03350: hypothetical protein [K03581; EC 3.1.11.5]
B5D82_02130: hypothetical protein [K03581; EC 3.1.11.5]
recD (B5D82_15430): exodeoxyribonuclease V subunit alpha [K03581; EC 3.1.11.5]
B5D82_16370: DNA polymerase III subunit alpha [K02337; EC 2.7.7.7]
B5D82_08125: DNA polymerase III subunit beta [K02338; EC 2.7.7.7]
B5D82_03270: DNA polymerase III subunit gamma/tau [K02343; EC 2.7.7.7]
holA (B5D82_02305): DNA polymerase III subunit delta [K02340; EC 2.7.7.7]
B5D82_18500: hypothetical protein [K02341; EC 2.7.7.7]
B5D82_12030: 3'-5' exonuclease [K02342; EC 2.7.7.7]
B5D82_07465: DNA polymerase III subunit epsilon [K02342; EC 2.7.7.7]
B5D82_12640: hypothetical protein [K02342; EC 2.7.7.7]
B5D82_05875: 3'-5' exonuclease [K02342; EC 2.7.7.7]
B5D82_19670: DNA polymerase III subunit epsilon [K02342; EC 2.7.7.7]
B5D82_00740: DNA polymerase III subunit chi [K02339; EC 2.7.7.7]
B5D82_10315: primosomal protein N' [K04066; EC 5.6.2.4]
priB (B5D82_06410): primosomal replication protein N [K02686]
B5D82_03205: hypothetical protein [K04067]
